RNA polymerase - Schleiferilactobacillus harbinensis
KEGG pathway lhb03020
Organism: Schleiferilactobacillus harbinensis (Prokaryotes > Bacteria > Bacilli > Schleiferilactobacillus)
Genes are placed on KEGG's reference pathway by orthology. The organism may not use every step.
Class: Genetic Information Processing > Transcription

## Genes
  D1010_03980: DNA-directed RNA polymerase subunit beta [K03043; EC 2.7.7.6]
  rpoC (D1010_03985): DNA-directed RNA polymerase subunit beta' [K03046; EC 2.7.7.6]
  D1010_04270: DNA-directed RNA polymerase subunit alpha [K03040; EC 2.7.7.6]
  D1010_10700: DNA-directed RNA polymerase subunit omega [K03060; EC 2.7.7.6]
  D1010_03715: DNA-directed RNA polymerase subunit delta [K03048]
